Glycolysis in Acidianus manzaensis

Class: Carbohydrate degradation. Proteins placed by automatic annotation (unreviewed entries).

Sub-pathway: D-glyceraldehyde 3-phosphate from glycerone phosphate
Step 1 of 1: triose-phosphate isomerase (EC 5.3.1.1). Genes: tpiA (B6F84_08350, A0A1W6K0P2)
  D-glyceraldehyde 3-phosphate = dihydroxyacetone phosphate [RHEA:18585]

Sub-pathway: pyruvate from D-glyceraldehyde 3-phosphate
Step 1 of 5: glyceraldehyde-3-phosphate dehydrogenase (phosphorylating) (EC 1.2.1.12); glyceraldehyde-3-phosphate dehydrogenase (NAD(P)(+)) (phosphorylating) (EC 1.2.1.59). Genes: gap (B6F84_10980, A0A1W6K1Z3)
  D-glyceraldehyde 3-phosphate + phosphate + NAD(+) = (2R)-3-phospho-glyceroyl phosphate + NADH + H(+) [RHEA:10300]
  D-glyceraldehyde 3-phosphate + phosphate + NADP(+) = (2R)-3-phospho-glyceroyl phosphate + NADPH + H(+) [RHEA:10296]
Step 2 of 5: phosphoglycerate kinase (EC 2.7.2.3). Genes: pgk (B6F84_10985, A0A1W6K1S9)
  (2R)-3-phosphoglycerate + ATP = (2R)-3-phospho-glyceroyl phosphate + ADP [RHEA:14801]
Step 3 of 5: phosphoglycerate mutase (2,3-diphosphoglycerate-dependent) (EC 5.4.2.11); phosphoglycerate mutase (2,3-diphosphoglycerate-independent) (EC 5.4.2.12). Genes: apgM (B6F84_06980, A0A1W6K032)
  (2R)-2-phosphoglycerate = (2R)-3-phosphoglycerate [RHEA:15901]
Step 4 of 5: phosphopyruvate hydratase (EC 4.2.1.11). Genes: eno (B6F84_11105, A0A1W6K213)
  (2R)-2-phosphoglycerate = phosphoenolpyruvate + H2O [RHEA:10164]
Step 5 of 5: pyruvate kinase (EC 2.7.1.40). Genes: B6F84_02790 (A0A1W6JXX0), B6F84_05190 (A0A1W6JZ21)
  pyruvate + ATP = phosphoenolpyruvate + ADP + H(+) [RHEA:18157]
